# Vitamin B6 metabolism - Geothrix sp. PMB-07
KEGG pathway gep00750
Organism: Geothrix sp. PMB-07 (Prokaryotes > Bacteria > Acidobacteriota > Geothrix)
The steps and any description are KEGG's general ones. This genome's genes are matched to them by orthology.
Only part of this genome's gene assignments is listed here.
Class: Metabolism > Metabolism of cofactors and vitamins

[Reactions]
  2-Oxo-3-hydroxy-4-phosphobutanoate <=> O-Phospho-4-hydroxy-L-threonine. O-Phospho-4-hydroxy-L-threonine + 2-Oxoglutarate <=> 2-Oxo-3-hydroxy-4-phosphobutanoate + L-Glutamate (R05085, EC 2.6.1.52). Catalysed by phosphoserine aminotransferase: serC (Q9293_03250).
  O-Phospho-4-hydroxy-L-threonine => 4-Hydroxy-L-threonine. O-Phospho-4-hydroxy-L-threonine + H2O <=> 4-Hydroxy-L-threonine + Orthophosphate (R05086, EC 4.2.3.1). Catalysed by threonine synthase: thrC (Q9293_01685).
